One subsystem of EMBL GEMs Pseudoxanthomonas indica P15, a genome-scale metabolic model of Pseudoxanthomonas indica P15: 23 reactions and 22 genes.
The model file names no subsystems; reactions are grouped by the subsystem or pathway that their identifiers have in BiGG, VMH, KEGG or MetaCyc, so a group may be only a fragment of its pathway.

reaction | equation | compartment | EC | gene rule | PMID
Adenylosuccinate synthase | L-Aspartate + GTP + IMP → N6-(1,2-Dicarboxyethyl)-AMP + GDP + 2 H+ + Phosphate | cytosol | 6.3.4.4 | WP_079726213.1 | -
Adenylsuccinate lyase | N6-(1,2-Dicarboxyethyl)-AMP ⇌ AMP + Fumarate | cytosol | 4.3.2.2 | WP_079722559.1 | -
Adenylosuccinate lyase | (S)-2-[5-Amino-1-(5-phospho-D-ribosyl)imidazole-4-carboxamido]succinate ⇌ 5-Amino-1-(5-Phospho-D-ribosyl)imidazole-4-carboxamide + Fumarate | cytosol | 4.3.2.2 | WP_079722559.1 | -
Phosphoribosylaminoimidazolecarboxamide formyltransferase | 10-Formyltetrahydrofolate + 5-Amino-1-(5-Phospho-D-ribosyl)imidazole-4-carboxamide ⇌ 5-Formamido-1-(5-phospho-D-ribosyl)imidazole-4-carboxamide + 5,6,7,8-Tetrahydrofolate | cytosol | 2.1.2.3 | WP_079724648.1 | -
IMP cyclohydrolase | H2O + IMP ⇌ 5-Formamido-1-(5-phospho-D-ribosyl)imidazole-4-carboxamide | cytosol | 3.5.4.10 | WP_079724648.1 | -
Phosphoribosylglycinamide formyltransferase | 10-Formyltetrahydrofolate + N1-(5-Phospho-D-ribosyl)glycinamide ⇌ N2-Formyl-N1-(5-phospho-D-ribosyl)glycinamide + H+ + 5,6,7,8-Tetrahydrofolate | cytosol | 2.1.2.2 | WP_079725008.1 | -
Phosphoribosylformylglycinamidine synthase | ATP + N2-Formyl-N1-(5-phospho-D-ribosyl)glycinamide + L-Glutamine + H2O → ADP + 2-(Formamido)-N1-(5-phospho-D-ribosyl)acetamidine + L-Glutamate + H+ + Phosphate | cytosol | 6.3.5.3 | WP_079724783.1 | -
Phosphoribosylaminoimidazole synthase | ATP + 2-(Formamido)-N1-(5-phospho-D-ribosyl)acetamidine → ADP + 5-amino-1-(5-phospho-D-ribosyl)imidazole + 2 H+ + Phosphate | cytosol | 6.3.3.1 | WP_079725010.1 | -
Aspartate carbamoyltransferase | L-Aspartate + Carbamoyl phosphate → N-Carbamoyl-L-aspartate + H+ + Phosphate | cytosol | 2.1.3.2 | WP_079724985.1 | -
Dihydroorotase | (S)-Dihydroorotate + H2O ⇌ N-Carbamoyl-L-aspartate + H+ | cytosol | 3.5.2.3 | WP_079725568.1 | -
CTP synthase (glutamine) | ATP + L-Glutamine + H2O + UTP → ADP + CTP + L-Glutamate + 2 H+ + Phosphate | cytosol | 6.3.4.2 | WP_079725193.1 | -
Dihydoorotic acid dehydrogenase (quinone8) | (S)-Dihydroorotate + Ubiquinone-8 → Orotate + Ubiquinol-8 | cytosol | - | WP_079725516.1 | -
Orotate phosphoribosyltransferase | Orotidine 5'-phosphate + Diphosphate ⇌ Orotate + 5-Phospho-alpha-D-ribose 1-diphosphate | cytosol | 2.4.2.10 | WP_079723934.1 | -
Glutamine phosphoribosyldiphosphate amidotransferase | L-Glutamine + H2O + 5-Phospho-alpha-D-ribose 1-diphosphate → L-Glutamate + Diphosphate + 5-Phospho-beta-D-ribosylamine | cytosol | 2.4.2.14 | WP_079725120.1 | -
Phosphoribosylglycinamide synthase | ATP + Glycine + 5-Phospho-beta-D-ribosylamine ⇌ ADP + N1-(5-Phospho-D-ribosyl)glycinamide + H+ + Phosphate | cytosol | 6.3.4.13 | WP_079724647.1 | -
GAR transformylase-T | ATP + Formate + N1-(5-Phospho-D-ribosyl)glycinamide → ADP + N2-Formyl-N1-(5-phospho-D-ribosyl)glycinamide + H+ + Phosphate | cytosol | 2.1.2.- | WP_079725240.1 | -
Dihydroorotic acid (menaquinone-8) | (S)-Dihydroorotate + Menaquinone 8 → Menaquinol 8 + Orotate | cytosol | - | WP_079725516.1 | -
Dihydoorotic acid dehydrogenase  irreversible | (S)-Dihydroorotate + O2 → Hydrogen peroxide + Orotate | cytosol | 1.3.99.11 | WP_079725516.1 | -
IMP dehydrogenase | H2O + IMP + NAD+ → H+ + NADH + Xanthosine 5'-phosphate | cytosol | 1.1.1.205 | WP_079723494.1 or WP_079724952.1 or WP_079725998.1 | -
GMP synthase | ATP + Ammonium + Xanthosine 5'-phosphate → AMP + GMP + 2 H+ + Diphosphate | cytosol | 6.3.5.2 | WP_079725403.1 | -
GMP synthase | ATP + L-Glutamine + H2O + Xanthosine 5'-phosphate → AMP + L-Glutamate + GMP + 2 H+ + Diphosphate | cytosol | 6.3.5.2 | WP_079724495.1 or WP_079725403.1 or WP_079725999.1 | -
Orotidine-5'-phosphate decarboxylase | H+ + Orotidine 5'-phosphate → CO2 + UMP | cytosol | 4.1.1.23 | WP_079724040.1 | -
Phosphoribosylaminoimidazolesuccinocarboxamide synthase | 5-amino-1-(5-phospho-D-ribosyl)imidazole-4-carboxylate + L-Aspartate + ATP → (S)-2-[5-Amino-1-(5-phospho-D-ribosyl)imidazole-4-carboxamido]succinate + ADP + H+ + Phosphate | cytosol | 6.3.2.6 | WP_079726154.1 | -

Genes: WP_079722559.1, WP_079726213.1, WP_079724648.1, WP_079724985.1, WP_079725193.1, WP_079725516.1, WP_079725568.1, WP_079725008.1, WP_079725240.1, WP_079725120.1, WP_079725403.1, WP_079724495.1, WP_079725999.1, WP_079723494.1, WP_079724952.1, WP_079725998.1, WP_079724040.1, WP_079723934.1, WP_079724647.1, WP_079725010.1, WP_079726154.1, WP_079724783.1

Subsystem: Purine and Pyrimidine Biosynthesis